Organism: Cucumis sativus
Source: MapMan bin assignment (MapMan store resource 536)

Genes assigned to this bin (2):
- csav3_1g013120
- csav3_1g035860

MapMan bin: RNA biosynthesis > DNA-dependent RNA polymerase complexes > RNA polymerase III complex > subunit NRPC11
Identifier: 15.1.3.8
Parent bin: RNA biosynthesis > DNA-dependent RNA polymerase complexes > RNA polymerase III complex
